Carbohydrate-active enzymes of one genome, by CAZy family (locus or protein name [GenBank protein]).
Glycoside Hydrolases (GH) in 92 proteins; GlycosylTransferases (GT) in 50 proteins; Polysaccharide Lyases (PL) in 4 proteins; Carbohydrate Esterases (CE) in 10 proteins; Carbohydrate-Binding Modules (CBM) in 16 proteins

GH2
  ABQ091_020830 (GalB) (fragment) [XFB77589.1]
  ABQ091_016300 [XFB76789.1]
  ABQ091_006675 [XFB78884.1]
  ABQ091_014875 (GalA) [XFB76528.1]
GH3
  ABQ091_006665 [XFB78882.1]
  ABQ091_011780 [XFB75979.1]
  ABQ091_014725 (NagZ) [XFB76503.1]
  ABQ091_015480 [XFB76641.1]
  ABQ091_014115 [XFB79795.1]
  ABQ091_019150 [XFB77292.1]
  ABQ091_020785 [XFB79873.1]
GH5
  ABQ091_000150 [XFB77713.1]
  ABQ091_000145 [XFB77712.1]
  ABQ091_011765 [XFB75976.1]
  ABQ091_000155 [XFB77714.1]
GH5+CBM2
  ABQ091_003240 [XFB78266.1]
GH6
  ABQ091_016290 [XFB79817.1]
GH8
  ABQ091_003965 (BcsZ) [XFB78401.1]
GH9
  ABQ091_012075 [XFB76028.1]
GH10
  ABQ091_020840 [XFB77591.1]
  ABQ091_020825 [XFB77588.1]
GH12
  ABQ091_017580 [XFB77003.1]
GH13
  ABQ091_008740 [XFB79248.1]
  ABQ091_012455 [XFB76096.1]
  ABQ091_002200 (TreY) [XFB78086.1]
  ABQ091_000785 (TreS) [XFB77828.1]
  ABQ091_017485 [XFB76987.1]
  ABQ091_004305 [XFB79674.1]
GH15
  ABQ091_015540 [XFB76651.1]
  ABQ091_020060 [XFB77454.1]
  ABQ091_006035 [XFB78766.1]
GH16
  ABQ091_014985 [XFB76550.1]
GH18
  ABQ091_006690 [XFB78886.1]
GH20
  ABQ091_006680 [XFB78885.1]
GH23
  ABQ091_009025 [XFB79301.1]
  ABQ091_017720 [XFB77027.1]
GH23+CBM50
  ABQ091_005585 [XFB78687.1]
  ABQ091_008330 [XFB79174.1]
GH28
  ABQ091_009350 [XFB79361.1]
  ABQ091_003485 [XFB78312.1]
GH29
  ABQ091_014880 [XFB76529.1]
  ABQ091_006630 (fragment) [XFB78875.1]
  ABQ091_006695 [XFB78887.1]
GH30
  ABQ091_015545 [XFB79811.1]
GH31
  ABQ091_012525 [XFB76108.1]
GH33
  ABQ091_006625 [XFB78874.1]
GH35
  ABQ091_012155 [XFB76043.1]
  ABQ091_012530 (GalD) [XFB76109.1]
  ABQ091_006650 [XFB78879.1]
GH37
  ABQ091_003190 (TreA) [XFB78258.1]
GH39
  ABQ091_019965 [XFB77436.1]
GH43
  ABQ091_020860 [XFB77595.1]
GH43+CBM91
  ABQ091_020555 [XFB77540.1]
  ABQ091_020780 [XFB77581.1]
  ABQ091_015035 [XFB76559.1]
  ABQ091_000855 [XFB77842.1]
GH51
  ABQ091_014970 [XFB76547.1]
GH53
  ABQ091_014870 [XFB76527.1]
GH67
  ABQ091_020765 [XFB77579.1]
GH73
  ABQ091_010940 (FlgJ) [XFB75828.1]
GH74
  ABQ091_012540 [XFB76111.1]
GH77
  ABQ091_002195 [XFB78085.1]
GH84
  ABQ091_019455 [XFB77341.1]
GH92
  ABQ091_006655 [XFB78880.1]
  ABQ091_021340 [XFB77670.1]
  ABQ091_015525 [XFB76648.1]
  ABQ091_017390 [XFB76969.1]
GH94
  ABQ091_020620 [XFB77552.1]
GH95
  ABQ091_012520 [XFB79776.1]
GH97
  ABQ091_016305 [XFB76790.1]
  ABQ091_012470 [XFB76099.1]
GH103
  ABQ091_006230 [XFB78805.1]
  ABQ091_003490 (MltB) [XFB78313.1]
  ABQ091_021030 [XFB77618.1]
GH113
  ABQ091_003935 [XFB78395.1]
GH125
  ABQ091_006660 [XFB78881.1]
GH144
  ABQ091_009655 [XFB79418.1]
GH146
  ABQ091_012125 [XFB76037.1]
GH186
  ABQ091_020970 [XFB77611.1]
GHnc
  ABQ091_002415 [XFB78125.1]
  ABQ091_021690 [XFB79912.1]
  ABQ091_016885 [XFB76887.1]
  ABQ091_018050 [XFB77086.1]
  ABQ091_008720 [XFB79730.1]
GHnc+GH13
  ABQ091_000780 [XFB77827.1]
GT1
  ABQ091_012300 [XFB76069.1]
  ABQ091_019420 [XFB77335.1]
GT2
  ABQ091_003265 (MdoH) [XFB78270.1]
  ABQ091_015870 [XFB76711.1]
  ABQ091_012935 [XFB76181.1]
  ABQ091_003915 [XFB78392.1]
  ABQ091_018435 [XFB77160.1]
  ABQ091_017865 [XFB77053.1]
  ABQ091_012310 [XFB76071.1]
  ABQ091_011915 (PgaC) [XFB76002.1]
  ABQ091_018815 [XFB77225.1]
  ABQ091_003925 [XFB78394.1]
  ABQ091_003955 (BcsA) [XFB78399.1]
  ABQ091_010495 [XFB79562.1]
  ABQ091_005940 [XFB78750.1]
  ABQ091_020090 [XFB77458.1]
  ABQ091_019355 [XFB77324.1]
GT2+GT2
  ABQ091_011055 [XFB75850.1]
GT2+GT4
  ABQ091_017900 [XFB77060.1]
GT2+GTnc
  ABQ091_006510 [XFB78854.1]
GT4
  ABQ091_012900 [XFB76176.1]
  ABQ091_012895 [XFB76175.1]
  ABQ091_005395 [XFB78664.1]
  ABQ091_017380 [XFB76967.1]
  ABQ091_012370 [XFB76081.1]
GT5
  ABQ091_002180 (GlgA) [XFB78082.1]
GT9
  ABQ091_005625 [XFB78694.1]
GT19
  ABQ091_014325 (LpxB) [XFB76433.1]
GT20
  ABQ091_006030 (OtsA) [XFB78765.1]
GT25
  ABQ091_001115 [XFB77891.1]
GT26
  ABQ091_012345 [XFB76076.1]
GT28
  ABQ091_004190 (MurG) [XFB78442.1]
GT30
  ABQ091_017365 (WaaA) [XFB76964.1]
GT32
  ABQ091_012050 [XFB76024.1]
GT41
  ABQ091_004920 [XFB78578.1]
GT51
  ABQ091_006815 (MtgA) [XFB78906.1]
  ABQ091_016625 [XFB79824.1]
  ABQ091_015695 (PbpC) [XFB76678.1]
  ABQ091_006515 (MrcB) [XFB78855.1]
GT70
  ABQ091_012355 [XFB76078.1]
GT94
  ABQ091_012365 [XFB76080.1]
GT119
  ABQ091_004185 (FtsW) [XFB78441.1]
  ABQ091_003480 (RodA) [XFB78311.1]
GT121
  ABQ091_018820 [XFB77226.1]
  ABQ091_017375 [XFB76966.1]
GTnc
  ABQ091_017625 [XFB77012.1]
  ABQ091_003885 [XFB79668.1]
  ABQ091_005935 [XFB78749.1]
PL1
  ABQ091_017725 [XFB77028.1]
  ABQ091_007055 [XFB78947.1]
PL3
  ABQ091_017010 [XFB76909.1]
PL10
  ABQ091_000705 (PelA) [XFB77813.1]
CE4
  ABQ091_001570 (PuuE) [XFB77977.1]
CE4+GH153
  ABQ091_011910 (PgaB) [XFB76001.1]
CE8
  ABQ091_009355 [XFB79362.1]
  ABQ091_000700 [XFB77812.1]
CE9
  ABQ091_003730 (NagA) [XFB78358.1]
CE11
  ABQ091_004220 (LpxC) [XFB78448.1]
CE12
  ABQ091_000820 [XFB77835.1]
  ABQ091_000885 [XFB77847.1]
CE20
  ABQ091_020770 [XFB79872.1]
  ABQ091_012535 [XFB76110.1]
CBM32
  ABQ091_009675 [XFB79422.1]
CBM48+GH13
  ABQ091_002185 [XFB78083.1]
  ABQ091_000790 (GlgB) [XFB77829.1]
  ABQ091_005855 (GlgX) [XFB78733.1]
  ABQ091_002190 (TreZ) [XFB78084.1]
  ABQ091_002210 (GlgX) [XFB78088.1]
CBM50
  ABQ091_019025 [XFB77267.1]
  ABQ091_018845 [XFB77231.1]
  ABQ091_012750 [XFB76147.1]

The entry described above is Xanthomonas vesicatoria WHRI 8302.